Dimethylallyl diphosphate biosynthesis in Thalassolituus oleivorans MIL-1

Class: Isoprenoid biosynthesis. Proteins placed by automatic annotation (unreviewed entries).

Sub-pathway: dimethylallyl diphosphate from (2E)-4-hydroxy-3-methylbutenyl diphosphate
Step 1 of 1: 4-hydroxy-3-methylbut-2-enyl diphosphate reductase (EC 1.17.7.4). Genes: ispH (TOL_2876, M5DV28)
  dimethylallyl diphosphate + 2 oxidized [2Fe-2S]-[ferredoxin] + H2O = (2E)-4-hydroxy-3-methylbut-2-enyl diphosphate + 2 reduced [2Fe-2S]-[ferredoxin] + 2 H(+) [RHEA:24825]
  isopentenyl diphosphate + 2 oxidized [2Fe-2S]-[ferredoxin] + H2O = (2E)-4-hydroxy-3-methylbut-2-enyl diphosphate + 2 reduced [2Fe-2S]-[ferredoxin] + 2 H(+) [RHEA:24488]
